Organism: Sphingomonas parapaucimobilis NBRC 15100. Proteins placed by automatic annotation (unreviewed entries).

Sub-pathway: N(2)-acetyl-L-ornithine from L-glutamate
Step 1 of 4: amino-acid N-acetyltransferase (EC 2.3.1.1); glutamate N-acetyltransferase (EC 2.3.1.35). Genes: argJ (SP5_005_00940, A0A0A1W351)
  L-glutamate + acetyl-CoA = N-acetyl-L-glutamate + CoA + H(+) [RHEA:24292]
  N(2)-acetyl-L-ornithine + L-glutamate = N-acetyl-L-glutamate + L-ornithine [RHEA:15349]
Step 2 of 4: acetylglutamate kinase (EC 2.7.2.8). Genes: argB (SP5_041_00060, A0A0A1W737)
  N-acetyl-L-glutamate + ATP = N-acetyl-L-glutamyl 5-phosphate + ADP [RHEA:14629]
Step 3 of 4: N-acetyl-gamma-glutamyl-phosphate reductase (EC 1.2.1.38). Genes: argC (SP5_005_00240, A0A0A1W2S2)
  N-acetyl-L-glutamate 5-semialdehyde + phosphate + NADP(+) = N-acetyl-L-glutamyl 5-phosphate + NADPH + H(+) [RHEA:21588]
Step 4 of 4: acetylornithine transaminase (EC 2.6.1.11). Genes: argD (SP5_019_00030, A0A0A1W4G2)
  N(2)-acetyl-L-ornithine + 2-oxoglutarate = N-acetyl-L-glutamate 5-semialdehyde + L-glutamate [RHEA:18049]

Sub-pathway: carbamoyl phosphate from bicarbonate
Step 1 of 1: carbamoyl-phosphate synthase (glutamine-hydrolyzing) (EC 6.3.5.5). Genes: carA (SP5_010_00440, A0A0A1W3J1)
  hydrogencarbonate + L-glutamine + 2 ATP + H2O = carbamoyl phosphate + L-glutamate + 2 ADP + phosphate + 2 H(+) [RHEA:18633]
  L-glutamine + H2O = L-glutamate + NH4(+) [RHEA:15889]
Step 1 of 1: carbamoyl-phosphate synthase (glutamine-hydrolyzing) (EC 6.3.5.5); carbamoyl-phosphate synthase (ammonia) (EC 6.3.4.16). Genes: carB (SP5_010_00420, A0A0A1W3R4)
  hydrogencarbonate + L-glutamine + 2 ATP + H2O = carbamoyl phosphate + L-glutamate + 2 ADP + phosphate + 2 H(+) [RHEA:18633]
  hydrogencarbonate + NH4(+) + 2 ATP = carbamoyl phosphate + 2 ADP + phosphate + 2 H(+) [RHEA:18029]

Sub-pathway: L-arginine from L-ornithine and carbamoyl phosphate
Step 2 of 3: argininosuccinate synthase (EC 6.3.4.5). Genes: argG (SP5_064_00270, A0A0A1W9A0)
  L-citrulline + L-aspartate + ATP = 2-(N(omega)-L-arginino)succinate + AMP + diphosphate + H(+) [RHEA:10932]
Step 3 of 3: argininosuccinate lyase (EC 4.3.2.1). Genes: argH (SP5_051_00030, A0A0A1W7L4)
  2-(N(omega)-L-arginino)succinate = fumarate + L-arginine [RHEA:24020]

Pathway: L-arginine biosynthesis (amino-acid biosynthesis) in Sphingomonas parapaucimobilis NBRC 15100.
